A KEGG organism pathway
Organism: Kaistella sp. 97-N-M2 (Prokaryotes > Bacteria > Bacteroidota > Kaistella)
Derived from the reference map by orthology, which does not show that the pathway is active here.
Only part of this genome's gene assignments is listed here.

Reactions:
* 7-Methyl-3-oxo-6-octenoyl-CoA => 5-Methylhex-4-enoyl-CoA. 7-Methyl-3-oxo-6-octenoyl-CoA + CoA <=> 5-Methylhex-4-enoyl-CoA + Acetyl-CoA (R08091, EC 2.3.1.16). Catalysed by acetyl-CoA acyltransferase: L0B70_11380.
* 5-Methyl-3-oxo-4-hexenoyl-CoA => 3-Methylcrotonyl-CoA. 5-Methyl-3-oxo-4-hexenoyl-CoA + CoA <=> 3-Methylcrotonyl-CoA + Acetyl-CoA (R08095, EC 2.3.1.16). Catalysed by acetyl-CoA acyltransferase: L0B70_11380.

This pathway is Pinene, camphor and geraniol degradation - Kaistella sp. 97-N-M2.
KEGG pathway kaq00907
Class: Metabolism > Metabolism of terpenoids and polyketides
